Organism: Caenorhabditis elegans

Inferred computationally, by protein orthology, from the curated human pathway; names of forms and residue numbers follow that pathway's proteins.

Steps in order, forming a cycle whose starting point here is arbitrary:

Reaction 1: PXLP-K754-GLDC dimer decarboxylates Gly
Gly + gcsh-2 {N6-lipoyl-L-lysine at 107} + H+ => AmMeLipoGCSH:SAMDLL + CO2
Takes place in: mitochondrial matrix
Catalyst: PXLP-K754-GLDC dimer, glycine dehydrogenase (decarboxylating) activity (EC 1.4.4.2)
Where:
  Gly = glycine zwitterion
  AmMeLipoGCSH:SAMDLL = complex of gcsh-2 {N6-lipoyl-L-lysine at 173}, SAMDLL
  SAMDLL = N(6)-(S(8)-aminomethyldihydrolipoyl)-L-lysine residue
  PXLP-K754-GLDC dimer = complex of 2 gldc-1
  gldc-1: with N6-pyridoxal phosphate-L-lysine at 754
PMID: 2025283, 1959641, 1993704
Follows, from another pathway: glyoxylate + L-alanine => glycine + pyruvate
Leads to: step 2

Reaction 2: AMT degrades GCSH:SAMDLL to GCSH:DHLL
THF + AmMeLipoGCSH:SAMDLL => GCSH:DHLL + 5,10-methylene-THF + NH4+
Takes place in: mitochondrial matrix
Catalyst: AMT (gcst-1), aminomethyltransferase activity (EC 2.1.2.10)
Where:
  THF = (6S)-5,6,7,8-tetrahydrofolate(2-)
  GCSH:DHLL = complex of gcsh-2, DHLL
  DHLL = N(6)-dihydrolipoyl-L-lysine residue
  5,10-methylene-THF = (6R)-5,10-methylenetetrahydrofolate(2-)
PMID: 16051266, 6469978
Leads to: step 3

Reaction 3: DLD dimer:2xFAD oxidises GCSH:DHLL to GCSH:lipoate
GCSH:DHLL + NAD => gcsh-2 {N6-lipoyl-L-lysine at 107} + NADH + H+
Takes place in: mitochondrial matrix
Catalyst: OGDH complex, dihydrolipoyl dehydrogenase (NADH) activity (active unit: DLD dimer:2xFAD) (EC 1.8.1.4)
Where:
  OGDH complex = complex of 6 DLD dimer:2xFAD, 6 oxy-5, 12 lipo-DLST trimer, 8 OGDH dimer
  DLD dimer:2xFAD = complex of 2 FAD, 2 DLD (dld-1)
  lipo-DLST trimer = complex of 3 dlst-1 {N6-lipoyl-L-lysine at 110}
  OGDH dimer = complex of 2 alpha-ketoglutarate dehydrogenase E1 holoenzyme
  alpha-ketoglutarate dehydrogenase E1 holoenzyme = complex of OGDH (ogdh-1), Ca2+, TDP, Mg2+
  TDP = thiamine(1+) diphosphate(3-)
PMID: 9242632, 16263718
Leads to: step 1

Members (7): dld-1, dlst-1, gcsh-2, gcst-1, gldc-1, ogdh-1, oxy-5

These steps make up the pathway: Glycine degradation
Reactome R-CEL-6783984; GO: glycine catabolic process (GO:0006546)

Parent pathway: Glyoxylate metabolism and glycine degradation

PMID: 18941301